# Glutathione metabolism - Pseudoduganella albidiflava
KEGG pathway mali00480
Organism: Pseudoduganella albidiflava (Prokaryotes > Bacteria > Betaproteobacteria > Pseudoduganella)
The steps and any description are KEGG's general ones. This genome's genes are matched to them by orthology.
Only part of this genome's gene assignments is listed here.
Class: Metabolism > Metabolism of other amino acids

[Reactions]
- L-Glutamate => gamma-L-Glutamyl-L-cysteine. ATP + L-Glutamate + L-Cysteine <=> ADP + Orthophosphate + gamma-L-Glutamyl-L-cysteine (R00894, EC 6.3.2.2). Catalysed by glutamate---cysteine ligase: EYF70_28180.
- Glutathione => Glutathione disulfide. Hydrogen peroxide + 2 Glutathione <=> Glutathione disulfide + 2 H2O (R00274, EC 1.11.1.9). Catalysed by glutathione peroxidase: EYF70_28430.
- Glutathione => Cys-Gly + L-Glutamate. Glutathione + H2O <=> Cys-Gly + L-Glutamate (R00494, EC 3.4.19.13). Catalysed by gamma-glutamyltranspeptidase / glutathione hydrolase: ggt (EYF70_20980), ggt (EYF70_23830).
- Cys-Gly => Glycine + L-Cysteine. Cys-Gly + H2O <=> L-Cysteine + Glycine (R00899, EC 3.4.11.2). Catalysed by aminopeptidase N: pepN (EYF70_25500).
- Glutathione + L-Amino acid => (5-L-Glutamyl)-L-amino acid + Cys-Gly. Glutathione + L-Amino acid <=> Cys-Gly + (5-L-Glutamyl)-L-amino acid (R01262, EC 2.3.2.2). Catalysed by gamma-glutamyltranspeptidase / glutathione hydrolase: ggt.
- RX + Glutathione => R-S-Glutathione. RX + Glutathione <=> Halide + R-S-Glutathione (R03522, EC 2.5.1.18). Catalysed by glutathione S-transferase: EYF70_00175, EYF70_00230, EYF70_03720, EYF70_03845, EYF70_05495, EYF70_08260, EYF70_27190, EYF70_28860, EYF70_29440, EYF70_29580.
- R-S-Glutathione => R-S-Cysteinylglycine + L-Glutamate. R-S-Glutathione + H2O <=> R-S-Cysteinylglycine + L-Glutamate (R03916, EC 2.3.2.2). Catalysed by gamma-glutamyltranspeptidase / glutathione hydrolase: ggt.
- R-S-Cysteinylglycine => S-Substituted L-cysteine + Glycine. R-S-Cysteinylglycine + H2O <=> S-Substituted L-cysteine + Glycine (R04951, EC 3.4.11.2). Catalysed by aminopeptidase N: pepN.
- NADP+ => NADPH. beta-D-Glucose 6-phosphate + NADP+ <=> D-Glucono-1,5-lactone 6-phosphate + NADPH + H+ (R02736, EC 1.1.1.363, 1.1.1.49). Catalysed by glucose-6-phosphate 1-dehydrogenase: zwf (EYF70_04735), zwf (EYF70_09395).
